Organism: Baudoinia panamericana UAMH 10762. Proteins placed by automatic annotation (unreviewed entries).

Other members. Genes: BAUCODRAFT_239356 (M2MAB1)

Pathway: IMP biosynthesis via salvage pathway (purine metabolism) in Baudoinia panamericana UAMH 10762.
